Organism: Drosophila willistoni. Proteins placed by automatic annotation (unreviewed entries).

Sub-pathway: XMP from IMP
Step 1 of 1: IMP dehydrogenase (EC 1.1.1.205). Genes: Dwil\GK10285 (Dwil_GK10285, B4MJ75)
  IMP + NAD(+) + H2O = XMP + NADH + H(+) [RHEA:11708]

Pathway: XMP biosynthesis via de novo pathway (purine metabolism) in Drosophila willistoni.
